Organism: Haloferax mediterranei ATCC 33500. Proteins placed by automatic annotation (unreviewed entries).

Member: pyridoxal 5'-phosphate synthase (glutamine hydrolyzing) (EC 4.3.3.6). Genes: pdxS (C439_13529, I3R722)
  aldehydo-D-ribose 5-phosphate + D-glyceraldehyde 3-phosphate + L-glutamine = pyridoxal 5'-phosphate + L-glutamate + phosphate + 3 H2O + H(+) [RHEA:31507]
Member: pyridoxal 5'-phosphate synthase (glutamine hydrolyzing) (EC 4.3.3.6); glutaminase (EC 3.5.1.2). Genes: pdxT (C439_08405, I3R1M7)
  aldehydo-D-ribose 5-phosphate + D-glyceraldehyde 3-phosphate + L-glutamine = pyridoxal 5'-phosphate + L-glutamate + phosphate + 3 H2O + H(+) [RHEA:31507]
  L-glutamine + H2O = L-glutamate + NH4(+) [RHEA:15889]

Pathway: pyridoxal 5'-phosphate biosynthesis (cofactor biosynthesis) in Haloferax mediterranei ATCC 33500.
